Organism: Amborella trichopoda
Source: MapMan bin assignment (PLAZA 5.0)

Genes assigned to this bin (1):
- ATR0582G335

MapMan bin: Photosynthesis > photophosphorylation > linear electron flow > ferredoxin-NADP reductase (FNR) activity > ferredoxin-NADP oxidoreductase
Identifier: 1.1.5.2.1
Parent bin: Photosynthesis > photophosphorylation > linear electron flow > ferredoxin-NADP reductase (FNR) activity
